EMBL GEMs Acinetobacter parvus DSM 16617 CIP 108168: Transport, Outer Membrane Porin
Organism: Acinetobacter parvus DSM 16617 CIP 108168
153 reactions and 5 genes.
The model file names no subsystems; reactions are grouped by the subsystem or pathway that their identifiers have in BiGG, VMH, KEGG or MetaCyc, so a group may be only a fragment of its pathway.

- L-alanine-D-glutamate-meso-2,6-diaminoheptanedioate [extracellular space] <-> L-alanine-D-glutamate-meso-2,6-diaminoheptanedioate [periplasm]. LalaDgluMdap (tripeptide) transport via diffusion (extracellular to periplasm), encoded by ACFPRF_RS13960 [WP_004681987_1].
- 4-Hydroxyphenylacetaldehyde [extracellular space] <-> 4-Hydroxyphenylacetaldehyde [periplasm]. 4-hydroxyphenylacetaldehyde transport via diffusion (extracellular to periplasm), encoded by ACFPRF_RS13960 [WP_004681987_1].
- L-alanine-D-glutamate-meso-2,6-diaminoheptanedioate-D-alanine [extracellular space] <-> L-alanine-D-glutamate-meso-2,6-diaminoheptanedioate-D-alanine [periplasm]. LalaDgluMdapDala (pentapeptide) transport via diffusion (extracellular to periplasm), encoded by ACFPRF_RS13960 [WP_004681987_1].
- 5-Dehydro-D-gluconate [extracellular space] <-> 5-Dehydro-D-gluconate [periplasm]. 5-Dehydro-D-gluconate transport via diffusion (extracellular to periplasm), encoded by ACFPRF_RS13960 [WP_004681987_1].
- 4-Aminobutanoate [extracellular space] <-> 4-Aminobutanoate [periplasm]. 4-aminobutyrate transport via diffusion (extracellular to periplasm), encoded by ACFPRF_RS13960 [WP_004681987_1].
- Acetaldehyde [extracellular space] <-> Acetaldehyde [periplasm]. Acetaldehyde transport via diffusion (extracellular to periplasm), encoded by ACFPRF_RS13960 [WP_004681987_1].
- O-Acetyl-L-serine [extracellular space] <-> O-Acetyl-L-serine [periplasm]. O-Acetyl-L-serine transport via diffusion (extracellular to periplasm), encoded by ACFPRF_RS13960 [WP_004681987_1].
- Acetate [extracellular space] <-> Acetate [periplasm]. Acetate transport via diffusion (extracellular to periplasm), encoded by ACFPRF_RS13960 [WP_004681987_1] or ACFPRF_RS03145 [WP_004682797_1].
- Adenine [extracellular space] <-> Adenine [periplasm]. Adenine transport via diffusion (extracellular to periplasm), encoded by ACFPRF_RS13960 [WP_004681987_1].
- Agmatine [extracellular space] <-> Agmatine [periplasm]. Agmatine transport via diffusion (extracellular to periplasm), encoded by ACFPRF_RS13960 [WP_004681987_1].
- D-Alanyl-D-alanine [extracellular space] <-> D-Alanyl-D-alanine [periplasm]. D-alanyl-D-alanine (DalaDala) transport via diffusion (extracellular to periplasm), encoded by ACFPRF_RS13960 [WP_004681987_1].
- L-Alanine [extracellular space] <-> L-Alanine [periplasm]. L-alanine transport via diffusion (extracellular to periplasm), encoded by ACFPRF_RS13960 [WP_004681987_1].
- AMP [extracellular space] <-> AMP [periplasm]. AMP transport via diffusion (extracellular to periplasm), encoded by ACFPRF_RS13960 [WP_004681987_1].
- N-Acetyl-D-glucosamine(anhydrous)N-Acetylmuramic acid [extracellular space] <-> N-Acetyl-D-glucosamine(anhydrous)N-Acetylmuramic acid [periplasm]. GlcNAc-anhMurNAc transport via diffusion (extracellular to periplasm), encoded by ACFPRF_RS13960 [WP_004681987_1].
- L-Arabinose [extracellular space] <-> L-Arabinose [periplasm]. L-arabinose transport via diffusion (extracellular to periplasm), encoded by ACFPRF_RS13960 [WP_004681987_1].
- L-Arginine [extracellular space] <-> L-Arginine [periplasm]. L-arginine transport via diffusion (extracellular to periplasm), encoded by ACFPRF_RS08025 [WP_004680784_1] or ACFPRF_RS13960 [WP_004681987_1].
- L-Asparagine [extracellular space] <-> L-Asparagine [periplasm]. L-asparagine transport via diffusion (extracellular to periplasm), encoded by ACFPRF_RS13960 [WP_004681987_1].
- Arsenite [extracellular space] <-> Arsenite [periplasm]. Arsenite transport via diffusion (extracellular to periplasm), encoded by ACFPRF_RS13960 [WP_004681987_1].
- L-Aspartate [extracellular space] <-> L-Aspartate [periplasm]. L-aspartate transport via diffusion (extracellular to periplasm), encoded by ACFPRF_RS13960 [WP_004681987_1].
- Beta-Alanine [extracellular space] <-> Beta-Alanine [periplasm]. Beta-alanine transport via diffusion (extracellular to periplasm), encoded by ACFPRF_RS13960 [WP_004681987_1].
- Butanesulfonate [extracellular space] <-> Butanesulfonate [periplasm]. Butanesulfonate transport via diffusion (extracellular to periplasm), encoded by ACFPRF_RS13960 [WP_004681987_1] or ACFPRF_RS03145 [WP_004682797_1].
- Butyrate (n-C4:0) [extracellular space] <-> Butyrate (n-C4:0) [periplasm]. Butyrate transport via diffusion (extracellular to periplasm), encoded by ACFPRF_RS13960 [WP_004681987_1] or ACFPRF_RS03145 [WP_004682797_1].
- Calcium [extracellular space] <-> Calcium [periplasm]. Calcium (Ca+2) transport via diffusion (extracellular to periplasm) (EC 3.6.3.8), encoded by ACFPRF_RS13960 [WP_004681987_1] or ACFPRF_RS03145 [WP_004682797_1].
- Cadmium [extracellular space] <-> Cadmium [periplasm]. Cadmium (Cd+2) transport via diffusion (extracellular to periplasm), encoded by ACFPRF_RS13960 [WP_004681987_1] or ACFPRF_RS03145 [WP_004682797_1].
- Choline [extracellular space] <-> Choline [periplasm]. Choline transport via diffusion (extracellular to periplasm), encoded by ACFPRF_RS13960 [WP_004681987_1].
- N,N'-diacetylchitobiose [extracellular space] <-> N,N'-diacetylchitobiose [periplasm]. Chitobiose transport via diffusion (extracellular to periplasm), encoded by ACFPRF_RS13960 [WP_004681987_1].
- Chloride [extracellular space] <-> Chloride [periplasm]. Chloride (Cl-1) transport via diffusion (extracellular to periplasm), encoded by ACFPRF_RS13960 [WP_004681987_1] or ACFPRF_RS03145 [WP_004682797_1].
- CMP [extracellular space] <-> CMP [periplasm]. CMP transport via diffusion (extracellular to periplasm), encoded by ACFPRF_RS13960 [WP_004681987_1].
- CO2 [extracellular space] <-> CO2 [periplasm]. CO2 transport via diffusion (extracellular to periplasm), encoded by ACFPRF_RS13960 [WP_004681987_1] or ACFPRF_RS03145 [WP_004682797_1].
- Co2+ [extracellular space] <-> Co2+ [periplasm]. Cobalt (Co+2) transport via diffusion (extracellular to periplasm), encoded by ACFPRF_RS13960 [WP_004681987_1] or ACFPRF_RS03145 [WP_004682797_1].
- Cytosine [extracellular space] <-> Cytosine [periplasm]. Cytosine transport via diffusion (extracellular to periplasm), encoded by ACFPRF_RS13960 [WP_004681987_1].
- Cu2+ [extracellular space] <-> Cu2+ [periplasm]. Copper (Cu+2) transport via diffusion (extracellular to periplasm), encoded by ACFPRF_RS13960 [WP_004681987_1] or ACFPRF_RS03145 [WP_004682797_1].
- Cu+ [extracellular space] <-> Cu+ [periplasm]. Copper (Cu+1) transport via diffusion (extracellular to periplasm), encoded by ACFPRF_RS13960 [WP_004681987_1] or ACFPRF_RS03145 [WP_004682797_1].
- L-Cysteine [extracellular space] <-> L-Cysteine [periplasm]. L-cysteine transport via diffusion (extracellular to periplasm), encoded by ACFPRF_RS13960 [WP_004681987_1].
- Cytidine [extracellular space] <-> Cytidine [periplasm]. Cytidine transport via diffusion (extracellular to periplasm), encoded by ACFPRF_RS13960 [WP_004681987_1].
- D-Alanine [extracellular space] <-> D-Alanine [periplasm]. D-Alanine transport via diffusion (extracellular to periplasm), encoded by ACFPRF_RS13960 [WP_004681987_1].
- DAMP [extracellular space] <-> DAMP [periplasm]. DAMP transport via diffusion (extracellular to periplasm), encoded by ACFPRF_RS13960 [WP_004681987_1].
- Decanoate (n-C10:0) [extracellular space] <-> Decanoate (n-C10:0) [periplasm]. Decanoate transport via diffusion (extracellular to periplasm), encoded by ACFPRF_RS13960 [WP_004681987_1].
- DCMP [extracellular space] <-> DCMP [periplasm]. DCMP transport via diffusion (extracellular to periplasm), encoded by ACFPRF_RS13960 [WP_004681987_1].
- DGMP [extracellular space] <-> DGMP [periplasm]. DGMP transport via diffusion (extracellular to periplasm), encoded by ACFPRF_RS13960 [WP_004681987_1].
- Deoxyguanosine [extracellular space] <-> Deoxyguanosine [periplasm]. Deoxyguanosine transport via diffusion (extracellular to periplasm), encoded by ACFPRF_RS13960 [WP_004681987_1].
- Dimethyl sulfoxide [extracellular space] <-> Dimethyl sulfoxide [periplasm]. Dimethyl sulfoxide transport via diffusion (extracellular to periplasm), encoded by ACFPRF_RS13960 [WP_004681987_1].
- Dimethyl sulfide [extracellular space] <-> Dimethyl sulfide [periplasm]. Dimethyl sulfide transport via diffusion (extracellular to periplasm), encoded by ACFPRF_RS13960 [WP_004681987_1].
- D-Serine [extracellular space] <-> D-Serine [periplasm]. D-serine transport via diffusion (extracellular to periplasm), encoded by ACFPRF_RS13960 [WP_004681987_1].
- DTMP [extracellular space] <-> DTMP [periplasm]. DTMP transport via diffusion (extracellular to periplasm), encoded by ACFPRF_RS13960 [WP_004681987_1].
- Ethanesulfonate [extracellular space] <-> Ethanesulfonate [periplasm]. Ethanesulfonate transport via diffusion (extracellular to periplasm), encoded by ACFPRF_RS13960 [WP_004681987_1] or ACFPRF_RS03145 [WP_004682797_1].
- Ethanol [extracellular space] <-> Ethanol [periplasm]. Ethanol transport via diffusion (extracellular to periplasm), encoded by ACFPRF_RS13960 [WP_004681987_1] or ACFPRF_RS03145 [WP_004682797_1].
- Formaldehyde [extracellular space] <-> Formaldehyde [periplasm]. Formaldehyde transport via diffusion (extracellular to periplasm), encoded by ACFPRF_RS13960 [WP_004681987_1].
- Fe2+ [extracellular space] <-> Fe2+ [periplasm]. Iron (II) transport via diffusion (extracellular to periplasm), encoded by ACFPRF_RS13960 [WP_004681987_1] or ACFPRF_RS03145 [WP_004682797_1].
- Fe3+ [extracellular space] <-> Fe3+ [periplasm]. Iron (III) transport via diffusion (extracellular to periplasm), encoded by ACFPRF_RS13960 [WP_004681987_1] or ACFPRF_RS03145 [WP_004682797_1].
- Formate [extracellular space] <-> Formate [periplasm]. Formate transport via diffusion (extracellular to periplasm), encoded by ACFPRF_RS13960 [WP_004681987_1] or ACFPRF_RS03145 [WP_004682797_1].
- Fumarate [extracellular space] <-> Fumarate [periplasm]. Fumarate transport via diffusion (extracellular to periplasm), encoded by ACFPRF_RS13960 [WP_004681987_1].
- Sn-Glycero-3-phosphocholine [extracellular space] <-> Sn-Glycero-3-phosphocholine [periplasm]. Glycero-3-phosphocholine transport via diffusion (extracellular to periplasm), encoded by ACFPRF_RS13960 [WP_004681987_1].
- Sn-Glycero-3-phosphoethanolamine [extracellular space] <-> Sn-Glycero-3-phosphoethanolamine [periplasm]. Glycero-3-phosphoethanolamine transport via diffusion (extracellular to periplasm), encoded by ACFPRF_RS13960 [WP_004681987_1].
- Glycerophosphoglycerol [extracellular space] <-> Glycerophosphoglycerol [periplasm]. Glycerophoglycerol transport via diffusion (extracellular to periplasm), encoded by ACFPRF_RS13960 [WP_004681987_1].
- Sn-Glycero-3-phospho-1-inositol [extracellular space] <-> Sn-Glycero-3-phospho-1-inositol [periplasm]. Glycero-3-phospho-1-inositol transport via diffusion (extracellular to periplasm), encoded by ACFPRF_RS13960 [WP_004681987_1].
- Glycerophosphoserine [extracellular space] <-> Glycerophosphoserine [periplasm]. Glycerophosphserine transport via diffusion (extracellular to periplasm), encoded by ACFPRF_RS13960 [WP_004681987_1].
- Beta D-Galactose [extracellular space] <-> Beta D-Galactose [periplasm]. Beta D-galactose transport via diffusion (extracellular to periplasm), encoded by ACFPRF_RS13960 [WP_004681987_1].
- D-Galactose [extracellular space] <-> D-Galactose [periplasm]. D-galactose transport via diffusion (extracellular to periplasm), encoded by ACFPRF_RS13960 [WP_004681987_1].
- D-Gluconate [extracellular space] <-> D-Gluconate [periplasm]. D-gluconate transport via diffusion (extracellular to periplasm), encoded by ACFPRF_RS13960 [WP_004681987_1].
- D-Glucose [extracellular space] <-> D-Glucose [periplasm]. Glucose transport via diffusion (extracellular to periplasm), encoded by ACFPRF_RS13960 [WP_004681987_1].
- D-Glucuronate [extracellular space] <-> D-Glucuronate [periplasm]. D-glucuronat transport via diffusion (extracellular to periplasm), encoded by ACFPRF_RS13960 [WP_004681987_1] or ACFPRF_RS03145 [WP_004682797_1].
- L-Glutamine [extracellular space] <-> L-Glutamine [periplasm]. L-glutamine transport via diffusion (extracellular to periplasm), encoded by ACFPRF_RS13960 [WP_004681987_1].
- L-Glutamate [extracellular space] <-> L-Glutamate [periplasm]. L-glutamate transport via diffusion (extracellular to periplasm), encoded by ACFPRF_RS13960 [WP_004681987_1].
- Glycerol 2-phosphate [extracellular space] <-> Glycerol 2-phosphate [periplasm]. Glycerol-2-phosphate transport via diffusion (extracellular to periplasm), encoded by ACFPRF_RS13960 [WP_004681987_1].
- Glycerol 3-phosphate [extracellular space] <-> Glycerol 3-phosphate [periplasm]. Glycerol-3-phosphate transport via diffusion (extracellular to periplasm), encoded by ACFPRF_RS13960 [WP_004681987_1].
- (R)-Glycerate [extracellular space] <-> (R)-Glycerate [periplasm]. D-glycerate transport via diffusion (extracellular to periplasm), encoded by ACFPRF_RS13960 [WP_004681987_1].
- Glycolate [extracellular space] <-> Glycolate [periplasm]. Glycolate transport via diffusion (extracellular to periplasm), encoded by ACFPRF_RS13960 [WP_004681987_1].
- Glycerol [extracellular space] <-> Glycerol [periplasm]. Glycerol transport via diffusion (extracellular to periplasm), encoded by ACFPRF_RS13960 [WP_004681987_1] or ACFPRF_RS03145 [WP_004682797_1].
- Glycine [extracellular space] <-> Glycine [periplasm]. Glycine transport via diffusion (extracellular to periplasm), encoded by ACFPRF_RS13960 [WP_004681987_1].
- GMP [extracellular space] <-> GMP [periplasm]. GMP transport via diffusion (extracellular to periplasm), encoded by ACFPRF_RS13960 [WP_004681987_1].
- Guanosine [extracellular space] <-> Guanosine [periplasm]. Guanosine transport via diffusion (extracellular to periplasm), encoded by ACFPRF_RS13960 [WP_004681987_1].
- Hydrogen peroxide [extracellular space] <-> Hydrogen peroxide [periplasm]. Hydrogen peroxide transport via diffusion (external), encoded by ACFPRF_RS13960 [WP_004681987_1].
- H2O [extracellular space] <-> H2O [periplasm]. H2O transport via diffusion (extracellular to periplasm), encoded by tpgA [WP_004681119_1] or omp38 [WP_004681691_1] or ACFPRF_RS13960 [WP_004681987_1] or ACFPRF_RS03145 [WP_004682797_1] (can also be spontaneous).
- Hydrogen sulfide [extracellular space] <-> Hydrogen sulfide [periplasm]. H2s transport via diffusion (extracellular to periplasm), encoded by ACFPRF_RS13960 [WP_004681987_1].
- H2 [extracellular space] <-> H2 [periplasm]. Hydrogen transport via diffusion (extracellular to periplasm), encoded by ACFPRF_RS13960 [WP_004681987_1] or ACFPRF_RS03145 [WP_004682797_1].
- L-Histidine [extracellular space] <-> L-Histidine [periplasm]. L-histidine transport via diffusion (extracellular to periplasm), encoded by ACFPRF_RS13960 [WP_004681987_1].
- L-Homoserine [extracellular space] <-> L-Homoserine [periplasm]. L-homoserine transport via diffusion (extracellular to periplasm), encoded by ACFPRF_RS13960 [WP_004681987_1].
- H+ [extracellular space] <-> H+ [periplasm]. Proton transport via diffusion (extracellular to periplasm), encoded by ACFPRF_RS13960 [WP_004681987_1] or ACFPRF_RS03145 [WP_004682797_1].
- Hexanoate (n-C6:0) [extracellular space] <-> Hexanoate (n-C6:0) [periplasm]. Hexanoate transport via diffusion (extracellular to periplasm), encoded by ACFPRF_RS13960 [WP_004681987_1].
- Hypoxanthine [extracellular space] <-> Hypoxanthine [periplasm]. Hypoxanthine transport via diffusion (extracellular to periplasm), encoded by ACFPRF_RS13960 [WP_004681987_1] or ACFPRF_RS03145 [WP_004682797_1].
- L-Isoleucine [extracellular space] <-> L-Isoleucine [periplasm]. L-isoleucine transport via diffusion (extracellular to periplasm), encoded by ACFPRF_RS13960 [WP_004681987_1] or ACFPRF_RS03145 [WP_004682797_1].
- IMP [extracellular space] <-> IMP [periplasm]. IMP transport via diffusion (extracellular to periplasm), encoded by ACFPRF_RS13960 [WP_004681987_1].
- Indole [extracellular space] <-> Indole [periplasm]. Indole transport via diffusion (extracellular to periplasm), encoded by ACFPRF_RS13960 [WP_004681987_1].
- Myo-Inositol [extracellular space] <-> Myo-Inositol [periplasm]. Inositol transport via diffusion (extracellular to periplasm), encoded by ACFPRF_RS13960 [WP_004681987_1].
- Isethionic acid [extracellular space] <-> Isethionic acid [periplasm]. Isethionate transport via diffusion (extracellular to periplasm), encoded by ACFPRF_RS13960 [WP_004681987_1] or ACFPRF_RS03145 [WP_004682797_1].
- Potassium [extracellular space] <-> Potassium [periplasm]. Potassium transport via diffusion (extracellular to periplasm), encoded by ACFPRF_RS13960 [WP_004681987_1] or ACFPRF_RS03145 [WP_004682797_1].
- Lactose [extracellular space] <-> Lactose [periplasm]. Lactose transport via diffusion (extracellular to periplasm), encoded by ACFPRF_RS13960 [WP_004681987_1].
- L-Leucine [extracellular space] <-> L-Leucine [periplasm]. L-leucine transport via diffusion (extracellular to periplasm), encoded by ACFPRF_RS13960 [WP_004681987_1] or ACFPRF_RS03145 [WP_004682797_1].
- L-Lactate [extracellular space] <-> L-Lactate [periplasm]. L-lactate transport via diffusion (extracellular to periplasm), encoded by ACFPRF_RS13960 [WP_004681987_1].
- L-Lysine [extracellular space] <-> L-Lysine [periplasm]. L-lysine transport via diffusion (extracellular to periplasm), encoded by ACFPRF_RS08025 [WP_004680784_1] or ACFPRF_RS13960 [WP_004681987_1] or ACFPRF_RS03145 [WP_004682797_1].
- L-Malate [extracellular space] <-> L-Malate [periplasm]. Malate transport via diffusion (extracellular to periplasm), encoded by ACFPRF_RS13960 [WP_004681987_1].
- D-Mannose 6-phosphate [extracellular space] <-> D-Mannose 6-phosphate [periplasm]. Mannose 6-phosphate transport via diffusion (extracellular to periplasm), encoded by ACFPRF_RS13960 [WP_004681987_1].
- Methanol [extracellular space] <-> Methanol [periplasm]. Methanol transport via diffusion (extracellular to periplasm), encoded by ACFPRF_RS13960 [WP_004681987_1] or ACFPRF_RS03145 [WP_004682797_1].
- L-Methionine [extracellular space] <-> L-Methionine [periplasm]. L-methionine transport via diffusion (extracellular to periplasm), encoded by ACFPRF_RS13960 [WP_004681987_1].
- Magnesium [extracellular space] <-> Magnesium [periplasm]. Magnesium (Mg+2) transport via diffusion (extracellular to periplasm), encoded by ACFPRF_RS13960 [WP_004681987_1] or ACFPRF_RS03145 [WP_004682797_1].
- S-Methyl-L-methionine [extracellular space] <-> S-Methyl-L-methionine [periplasm]. S-methyl-L-methionine transport via diffusion (extracellular to periplasm), encoded by ACFPRF_RS13960 [WP_004681987_1].
- Mn2+ [extracellular space] <-> Mn2+ [periplasm]. Manganese (Mn+2) transport via diffusion (extracellular to periplasm), encoded by ACFPRF_RS13960 [WP_004681987_1] or ACFPRF_RS03145 [WP_004682797_1].
- Molybdate [extracellular space] <-> Molybdate [periplasm]. Molybdate transport via diffusion (extracellular to periplasm), encoded by ACFPRF_RS13960 [WP_004681987_1] or ACFPRF_RS03145 [WP_004682797_1].
- Methanesulfonate [extracellular space] <-> Methanesulfonate [periplasm]. Methanesulfonate transport via diffusion (extracellular to periplasm), encoded by ACFPRF_RS13960 [WP_004681987_1] or ACFPRF_RS03145 [WP_004682797_1].
- Nitrous oxide [extracellular space] <-> Nitrous oxide [periplasm]. Nitrious oxide transport via diffusion (extracellular to periplasm), encoded by ACFPRF_RS13960 [WP_004681987_1].
- Nicotinate [extracellular space] <-> Nicotinate [periplasm]. Nicotinic acid transport via diffusion (extracellular to periplasm), encoded by ACFPRF_RS13960 [WP_004681987_1].
- Sodium [extracellular space] <-> Sodium [periplasm]. Sodium transport via diffusion (extracellular to periplasm), encoded by ACFPRF_RS13960 [WP_004681987_1] or ACFPRF_RS03145 [WP_004682797_1].
- Ammonium [extracellular space] <-> Ammonium [periplasm]. Ammonia transport via diffusion (extracellular to periplasm), encoded by ACFPRF_RS13960 [WP_004681987_1] or ACFPRF_RS03145 [WP_004682797_1] (can also be spontaneous).
- Nickel [extracellular space] <-> Nickel [periplasm]. Nickel transport via diffusion (extracellular to periplasm), encoded by ACFPRF_RS13960 [WP_004681987_1] or ACFPRF_RS03145 [WP_004682797_1].
- NMN [extracellular space] <-> NMN [periplasm]. NMN transport via diffusion (extracellular to periplasm), encoded by ACFPRF_RS13960 [WP_004681987_1].
- Nitrite [extracellular space] <-> Nitrite [periplasm]. Nitrite transport via diffusion (extracellular to periplasm), encoded by ACFPRF_RS13960 [WP_004681987_1] or ACFPRF_RS03145 [WP_004682797_1].
- Nitrate [extracellular space] <-> Nitrate [periplasm]. Nitrate transport via diffusion (extracellular to periplasm), encoded by ACFPRF_RS13960 [WP_004681987_1] or ACFPRF_RS03145 [WP_004682797_1].
- Nitric oxide [extracellular space] <-> Nitric oxide [periplasm]. Nitric oxide transport via diffusion (extracellular to periplasm), encoded by ACFPRF_RS13960 [WP_004681987_1].
- O2 [extracellular space] <-> O2 [periplasm]. Oxygen transport via diffusion (extracellular to periplasm), encoded by ACFPRF_RS13960 [WP_004681987_1].
- Oxaloacetate [extracellular space] <-> Oxaloacetate [periplasm]. Oxaloacetate transport via diffusion extracellular to periplasm (EC 5.3.2.2), encoded by ACFPRF_RS13960 [WP_004681987_1].
- Octanoate (n-C8:0) [extracellular space] <-> Octanoate (n-C8:0) [periplasm]. Octanoate transport via diffusion (extracellular to periplasm), encoded by ACFPRF_RS13960 [WP_004681987_1].
- Ornithine [extracellular space] <-> Ornithine [periplasm]. Ornithine transport via diffusion (extracellular to periplasm), encoded by ACFPRF_RS13960 [WP_004681987_1].
- Phenylacetaldehyde [extracellular space] <-> Phenylacetaldehyde [periplasm]. Phenethylacetaldehyde transport via diffusion (extracellular to periplasm), encoded by ACFPRF_RS13960 [WP_004681987_1].
- L-Phenylalanine [extracellular space] <-> L-Phenylalanine [periplasm]. L-phenylalanine transport via diffusion (extracellular to periplasm), encoded by ACFPRF_RS13960 [WP_004681987_1].
- Phosphate [extracellular space] <-> Phosphate [periplasm]. Phosphate transport via diffusion (extracellular to periplasm), encoded by ACFPRF_RS13960 [WP_004681987_1] or ACFPRF_RS03145 [WP_004682797_1].
- Propionate (n-C3:0) [extracellular space] <-> Propionate (n-C3:0) [periplasm]. Propionate transport via diffusion, encoded by ACFPRF_RS13960 [WP_004681987_1] or ACFPRF_RS03145 [WP_004682797_1].
- Phenylpropanoate [extracellular space] <-> Phenylpropanoate [periplasm]. 3-phenylpropionate transport via diffusion (extracellular to periplasm), encoded by ACFPRF_RS13960 [WP_004681987_1].
- L-Prolinylglycine [extracellular space] <-> L-Prolinylglycine [periplasm]. L-Prolinylglycine transport via diffusion (extracellular to periplasm), encoded by ACFPRF_RS13960 [WP_004681987_1].
- L-Proline [extracellular space] <-> L-Proline [periplasm]. L-proline transport via diffusion (extracellular to periplasm), encoded by ACFPRF_RS13960 [WP_004681987_1].
- Putrescine [extracellular space] <-> Putrescine [periplasm]. Putrescine transport via diffusion (extracellular to periplasm), encoded by ACFPRF_RS13960 [WP_004681987_1].
- Pyridoxamine [extracellular space] <-> Pyridoxamine [periplasm]. Pyridoxamine transport via diffusion (extracellular), encoded by ACFPRF_RS13960 [WP_004681987_1].
- Pyridoxine [extracellular space] <-> Pyridoxine [periplasm]. Pyridoxine transport via diffusion (extracellular), encoded by ACFPRF_RS13960 [WP_004681987_1].
- Pyruvate [extracellular space] <-> Pyruvate [periplasm]. Pyruvate transport via diffusion (extracellular to periplasm), encoded by ACFPRF_RS13960 [WP_004681987_1] or ACFPRF_RS03145 [WP_004682797_1].
- Quinate [extracellular space] <-> Quinate [periplasm]. Quinate transport via diffusion (extracellular to periplasm), encoded by ACFPRF_RS13960 [WP_004681987_1].
- L-Serine [extracellular space] <-> L-Serine [periplasm]. L-serine transport via diffusion (extracellular to periplasm), encoded by ACFPRF_RS13960 [WP_004681987_1].
- Shikimate [extracellular space] <-> Shikimate [periplasm]. Shikimate transport via diffusion (extracellular to periplasm), encoded by ACFPRF_RS13960 [WP_004681987_1].
- Sulfite [extracellular space] <-> Sulfite [periplasm]. Sulfite transport via diffusion (extracellular to periplasm), encoded by ACFPRF_RS13960 [WP_004681987_1] or ACFPRF_RS03145 [WP_004682797_1].
- Sulfate [extracellular space] <-> Sulfate [periplasm]. Sulfate transport via diffusion (extracellular to periplasm), encoded by ACFPRF_RS13960 [WP_004681987_1] or ACFPRF_RS03145 [WP_004682797_1].
- Succinate [extracellular space] <-> Succinate [periplasm]. Succinate transport via diffusion (extracellular to periplasm), encoded by ACFPRF_RS13960 [WP_004681987_1].
- Sucrose [extracellular space] <-> Sucrose [periplasm]. Sucrose transport transport via diffusion (extracellular to periplasm), encoded by ACFPRF_RS13960 [WP_004681987_1].
- Sulfoacetate [extracellular space] <-> Sulfoacetate [periplasm]. Sulfoaceate transport via diffusion (extracellular to periplasm), encoded by ACFPRF_RS13960 [WP_004681987_1] or ACFPRF_RS03145 [WP_004682797_1].
- D-tartrate [extracellular space] <-> D-tartrate [periplasm]. D-tartrate transport via diffusion (extracellular to periplasm), encoded by ACFPRF_RS13960 [WP_004681987_1].
- Taurine [extracellular space] <-> Taurine [periplasm]. Taurine transport via diffusion (extracellular to periplasm), encoded by ACFPRF_RS13960 [WP_004681987_1] or ACFPRF_RS03145 [WP_004682797_1].
- Tetrathionate [extracellular space] <-> Tetrathionate [periplasm]. Tetrathionate transport via diffusion extracellular to periplasm, encoded by ACFPRF_RS13960 [WP_004681987_1].
- Thymidine [extracellular space] <-> Thymidine [periplasm]. Thymidine transport via diffusion (extracellular to periplasm), encoded by ACFPRF_RS13960 [WP_004681987_1].
- Thiamin [extracellular space] <-> Thiamin [periplasm]. Thiamine transport via diffusion (extracellular to periplasm), encoded by ACFPRF_RS13960 [WP_004681987_1].
- L-Threonine [extracellular space] <-> L-Threonine [periplasm]. L-threonine transport via diffusion (extracellular to periplasm), encoded by ACFPRF_RS13960 [WP_004681987_1].
- Trimethylamine N-oxide [extracellular space] <-> Trimethylamine N-oxide [periplasm]. Trimethylamine N-oxide transport via diffusion (extracellular to periplasm), encoded by ACFPRF_RS13960 [WP_004681987_1].
- Trimethylamine [extracellular space] <-> Trimethylamine [periplasm]. Trimethylamine transport via diffusion (extracellular to periplasm), encoded by ACFPRF_RS13960 [WP_004681987_1].
- Trehalose [extracellular space] <-> Trehalose [periplasm]. Trehalose transport via diffusion (extracellular to periplasm), encoded by ACFPRF_RS13960 [WP_004681987_1].
- L-Tryptophan [extracellular space] <-> L-Tryptophan [periplasm]. L-tryptophan transport via diffusion (extracellular to periplasm), encoded by ACFPRF_RS13960 [WP_004681987_1].
- Thiosulfate [extracellular space] <-> Thiosulfate [periplasm]. Thiosulfate transport via diffusion (extracellular to periplasm), encoded by ACFPRF_RS13960 [WP_004681987_1] or ACFPRF_RS03145 [WP_004682797_1].
- Tyramine [extracellular space] <-> Tyramine [periplasm]. Tyramine transport via diffusion (extracellular to periplasm), encoded by ACFPRF_RS13960 [WP_004681987_1].
- L-Tyrosine [extracellular space] <-> L-Tyrosine [periplasm]. L-tyrosine transport via diffusion (extracellular to periplasm), encoded by ACFPRF_RS13960 [WP_004681987_1].
- UMP [extracellular space] <-> UMP [periplasm]. UMP transport via diffusion (extracellular to periplasm), encoded by ACFPRF_RS13960 [WP_004681987_1].
- Uracil [extracellular space] <-> Uracil [periplasm]. Uracil transport via diffusion (extracellular to periplasm), encoded by ACFPRF_RS13960 [WP_004681987_1].
- Urea [extracellular space] <-> Urea [periplasm]. Urea transport via diffusion (extracellular to periplasm), encoded by ACFPRF_RS13960 [WP_004681987_1].
- L-Valine [extracellular space] <-> L-Valine [periplasm]. L-valine transport via diffusion (extracellular to periplasm), encoded by ACFPRF_RS13960 [WP_004681987_1] or ACFPRF_RS03145 [WP_004682797_1].
- Xanthine [extracellular space] <-> Xanthine [periplasm]. Xanthine transport via diffusion (extracellular to periplasm), encoded by ACFPRF_RS13960 [WP_004681987_1].
- Xanthosine 5'-phosphate [extracellular space] <-> Xanthosine 5'-phosphate [periplasm]. XMP transport via diffusion (extracellular to periplasm), encoded by ACFPRF_RS13960 [WP_004681987_1].
- Xanthosine [extracellular space] <-> Xanthosine [periplasm]. Xanthosine transport via diffusion (extracellular to periplasm), encoded by ACFPRF_RS13960 [WP_004681987_1].
- Zinc [extracellular space] <-> Zinc [periplasm]. Zinc (Zn+2) transport via diffusion (extracellular to periplasm), encoded by ACFPRF_RS13960 [WP_004681987_1] or ACFPRF_RS03145 [WP_004682797_1].

Genes: ACFPRF_RS13960, ACFPRF_RS03145, ACFPRF_RS08025, tpgA, omp38